Cysteine and methionine metabolism in unclassified Oscillibacter (metagenomic species pangenome msp_0423)
Subsystem of Gut microbiome atlas model msp_0423, a genome-scale metabolic model of unclassified Oscillibacter (metagenomic species pangenome msp_0423). It holds 30 reactions.
The model file names no subsystems; reactions are grouped by the subsystem or pathway that their identifiers have in BiGG, VMH, KEGG or MetaCyc, so a group may be only a fragment of its pathway.

1. serine O-acetyltransferase (rxn00423), EC 2.3.1.30
   Acetyl-CoA + L-Serine -> CoA + O-Acetyl-L-serine  (cytosol)

2. O3-Acetyl-L-serine acetate-lyase (adding hydrogen sulfide) (rxn00649), EC 2.5.1.47, 2.5.1.65, 4.2.99.8
   H2S + O-Acetyl-L-serine -> Acetate + H+ + L-Cysteine  (cytosol)

3. O-Acetyl-L-homoserine succinate-lyase (adding cysteine) (rxn02302), EC 2.5.1.49, 4.2.99.9
   L-Cysteine + O-Acetyl-L-homoserine <-> Acetate + Cystathionine  (cytosol)

4. L-Cysteine L-homocysteine-lyase (deaminating) (rxn00566), EC 4.1.99.1, 4.4.1.1, 4.4.1.8
   H2O + L-Cysteine -> NH3 + Pyruvate + H2S  (cytosol)

5. L-Cystine Lysteine-lyase (deaminating) (rxn01735), EC 4.4.1.1, 4.4.1.8
   H2O + L-Cystine <-> NH3 + Pyruvate + Thiocysteine  (cytosol)

6. O-Acetyl-L-homoserine acetate-lyase (adding methanethiol) (rxn00952), EC 2.5.1.49, 4.2.99.8, 4.2.99.10
   H2S + O-Acetyl-L-homoserine -> Acetate + H+ + Homocysteine  (cytosol)

7. S-Adenosyl-L-methionine:L-homocysteine S-methyltransferase (rxn00452), EC 2.1.1.10
   S-Adenosyl-L-methionine + Homocysteine -> S-Adenosyl-homocysteine + L-Methionine + H+  (cytosol)

8. S-Adenosyl-L-homocysteine homocysteinylribohydrolase (rxn00143), EC 3.2.2.9
   H2O + S-Adenosyl-homocysteine <-> Adenine + S-Ribosylhomocysteine  (cytosol)

9. Methylthioadenosine methylthioribohydrolase (rxn01021), EC 3.2.2.16, 3.2.2.9
   H2O + 5-Methylthioadenosine <-> Adenine + 5-Methylthio-D-ribose  (cytosol)

10. 5'-Methylthioadenosine:orthophosphate (rxn01022), EC 2.4.2.28
   Phosphate + H+ + 5-Methylthioadenosine <-> Adenine + methylthioribose-1-phosphate  (cytosol)

11. 5-Methylthio-5-deoxy-D-ribose-1-phosphate ketol-isomerase (rxn03057), EC 5.3.1.23
   methylthioribose-1-phosphate <-> methylthioribulose-1-phosphate  (cytosol)

12. S-Methyl-5-thio-D-ribulose-1-phosphate hydro-lyase (rxn05104), EC 4.2.1.109
   methylthioribulose-1-phosphate -> H2O + 2,3-diketo5-methylthio-1-phosphopentane  (cytosol)

13. ATP:L-methione S-adenosyltransferase (rxn00126), EC 2.5.1.6
   H2O + ATP + L-Methionine <-> Phosphate + PPi + S-Adenosyl-L-methionine  (cytosol)

14. S-Adenosyl-L-methionine carboxy-lyase (rxn00127), EC 4.1.1.50
   S-Adenosyl-L-methionine + H+ -> CO2 + S-Adenosylmethioninamine  (cytosol)

15. S-Adenosylmethioninamine:putrescine 3-aminopropyltransferase (rxn01406), EC 2.5.1.16
   Putrescine + S-Adenosylmethioninamine -> H+ + 5-Methylthioadenosine + Spermidine  (cytosol)

16. S-Adenosylmethioninamine:putrescine 3-aminopropyltransferase (rxn02061), EC 2.5.1.16, 2.5.1.22
   Spermidine + S-Adenosylmethioninamine -> H+ + 5-Methylthioadenosine + Spermine  (cytosol)

17. L-Methionine methanethiol-lyase (deaminating) (rxn00456), EC 4.4.1.11
   H2O + L-Methionine <-> NH3 + 2-Oxobutyrate + MTTL  (cytosol)

18. 2-keto-4-methylthiobutyrate transamination (rxn05108), EC 2.6.1.5, 2.6.1.57
   L-Glutamate + 4-methylthio 2-oxobutyrate <-> 2-Oxoglutarate + L-Methionine  (cytosol)

19. L-Cysteine:2-oxoglutarate aminotransferase (rxn00647), EC 2.6.1.3, 2.6.1.1
   2-Oxoglutarate + L-Cysteine <-> L-Glutamate + Mercaptopyruvate  (cytosol)

20. L-Cysteate:2-oxoglutarate aminotransferase (rxn01757), EC 2.6.1.1
   2-Oxoglutarate + L-Cysteate <-> L-Glutamate + 3-Sulfopyruvate  (cytosol)

21. 3-Sulfino-L-alanine:2-oxoglutarate aminotransferase (rxn01906), EC 2.6.1.1
   L-Glutamate + 3-Sulfinopyruvate -> 2-Oxoglutarate + 3-Sulfinoalanine  (cytosol)

22. O-Succinyl-L-homoserine succinate-lyase (adding cysteine) (rxn05957), EC 2.5.1.48, 4.2.99.9, 2.5.1.-
   H2S + O-Succinyl-L-homoserine -> Succinate + H+ + Homocysteine  (cytosol)

23. L-Cysteine:oxygen oxidoreductase (rxn00645), EC 1.13.11.20
   O2 + L-Cysteine -> H+ + 3-Sulfinoalanine  (cytosol)

24. L-Serine hydro-lyase (deaminating) (rxn00426), EC 4.3.1.17
   L-Serine <-> H2O + Dehydroalanine  (cytosol)

25. Acetyl-CoA:L-homoserine O-acetyltransferase (rxn01303), EC 2.3.1.31
   Acetyl-CoA + L-Homoserine -> CoA + O-Acetyl-L-homoserine  (cytosol)

26. O-Acetyl-L-homoserine acetate-lyase (adding methanethiol) (rxn06078), EC 2.5.1.49
   H2S2O3 + O-Acetyl-L-homoserine + trdrd -> Acetate + Sulfite + Homocysteine + trdox  (cytosol)

27. Succinyl-CoA:L-homoserine O-succinyltransferase (rxn01304), EC 2.3.1.46
   Succinyl-CoA + L-Homoserine -> CoA + O-Succinyl-L-homoserine  (cytosol)

28. O-Succinyl-L-homoserine succinate-lyase (adding cysteine) (rxn00740), EC 2.5.1.48, 4.2.99.9
   H2O + O-Succinyl-L-homoserine -> NH3 + Succinate + H+ + 2-Oxobutyrate  (cytosol)

29. D-Cysteine sulfide-lyase (deaminating) (rxn01365), EC 4.4.1.15
   H2O + D-Cysteine -> NH3 + Pyruvate + H2S  (cytosol)

30. L-cysteate bisulfite-lyase (deaminating) (rxn07450), EC 4.4.1.25
   H2O + L-Cysteate -> NH3 + Pyruvate + Sulfite  (cytosol)